D-tagatose 6-phosphate degradation in Lactiplantibacillus fabifermentans DSM 21115

Class: Carbohydrate metabolism. Proteins placed by automatic annotation (unreviewed entries).

Sub-pathway: D-glyceraldehyde 3-phosphate and glycerone phosphate from D-tagatose 6-phosphate
Step 1 of 2: tagatose-6-phosphate kinase (EC 2.7.1.144). Genes: DY78_GL000092 (A0A0R2NNX4)
  D-tagatofuranose 6-phosphate + ATP = D-tagatofuranose 1,6-bisphosphate + ADP + H(+) [RHEA:12420]
